Pentose phosphate pathway in Kingdonia uniflora

Class: Carbohydrate degradation. Proteins placed by automatic annotation (unreviewed entries).

Sub-pathway: D-ribose 5-phosphate from D-ribulose 5-phosphate (non-oxidative stage)
Step 1 of 1: ribose-5-phosphate isomerase (EC 5.3.1.6). Genes: GIB67_036453 (A0A7J7L469), GIB67_002992 (A0A7J7LYD5), GIB67_002528 (A0A7J7N8V2), GIB67_017684 (A0A7J7NAQ4), GIB67_040922 (A0A7J7PDE5)
  aldehydo-D-ribose 5-phosphate = D-ribulose 5-phosphate [RHEA:14657]

Sub-pathway: D-glyceraldehyde 3-phosphate and beta-D-fructose 6-phosphate from D-ribose 5-phosphate and D-xylulose 5-phosphate (non-oxidative stage)
Step 2 of 3: transaldolase (EC 2.2.1.2). Genes: GIB67_035728 (A0A7J7LFY0), GIB67_004142 (A0A7J7NRR8)
  D-sedoheptulose 7-phosphate + D-glyceraldehyde 3-phosphate = D-erythrose 4-phosphate + beta-D-fructose 6-phosphate [RHEA:17053]

Sub-pathway: D-ribulose 5-phosphate from D-glucose 6-phosphate (oxidative stage)
Step 1 of 3: glucose-6-phosphate dehydrogenase (NADP(+)) (EC 1.1.1.49); glucose-6-phosphate dehydrogenase [NAD(P)(+)] (EC 1.1.1.363). Genes: GIB67_041785 (A0A7J7L5R5), GIB67_013420 (A0A7J7LR71), GIB67_009276 (A0A7J7N2Q2)
  D-glucose 6-phosphate + NADP(+) = 6-phospho-D-glucono-1,5-lactone + NADPH + H(+) [RHEA:15841]
Step 2 of 3: 6-phosphogluconolactonase (EC 3.1.1.31). Genes: GIB67_014406 (A0A7J7LYU7)
  6-phospho-D-glucono-1,5-lactone + H2O = 6-phospho-D-gluconate + H(+) [RHEA:12556]
Step 3 of 3: phosphogluconate dehydrogenase (NADP(+)-dependent, decarboxylating) (EC 1.1.1.44). Genes: GIB67_013472 (A0A7J7LR38), GIB67_006010 (A0A7J7MBU1), GIB67_022897 (A0A7J7PC39)
  6-phospho-D-gluconate + NADP(+) = D-ribulose 5-phosphate + CO2 + NADPH [RHEA:10116]
